phosphopantothenate biosynthesis I

Organism: Zea mays M162W
Source: MaizeGDB_E2P2_M162W E2P2 pathway table (computationally predicted pathway/genome database)

Identifier: PANTO-PWY
Synonyms: vitamin B5 biosynthesis
Pathway class: Phosphopantothenate Biosynthesis
Linked pathways: β-alanine -> β Alanine Biosynthesis; (R)-4'-phosphopantothenate -> coenzyme A biosynthesis I (prokaryotic); L-valine -> L-valine biosynthesis; (R)-4'-phosphopantothenate -> coenzyme A biosynthesis I (prokaryotic); 3-methyl-2-oxobutanoate -> L-valine biosynthesis
Evidence in the reference record: experimental

Summary (from the reference record of this pathway):
Pantothenate (vitamin B5) is the universal precursor for the synthesis of the 4'-phosphopantetheine moiety of coenzyme A and acyl carrier protein. Only plants and microorganisms can synthesize pantothenate de novo. In contrast to the bacterial biosynthesis of pantothenate (phosphopantothenate biosynthesis I), plant pathways for pantothenate formation are incomplete. Feeding studies in Pisum sativum leaf discs support the existence of a similar biosynthesis pathway of pantothenate via pantoate: when fed with [14C]valine, the radiolabel was incorporated into α-oxoisovalerate, oxopantoate and pantoate. A number of enzymes involved in pantothenate biosynthesis have recently been studied in Arabidopsis through complementation experiments using E.coli pantothenate biosynthetic mutants [PMID 14675432]. The origin of plant β-alanine is uncertain but appears to be different from that of bacteria which synthesize it from L-aspartate. Instead plants seem to produce β-alanine from a variety of other sources, like polyamines, uracil and propionate (see β-alanine biosynthesis II).

Steps:
1. a 5,10-methylenetetrahydrofolate + 3-methyl-2-oxobutanoate + H2O => 2-dehydropantoate + a tetrahydrofolate (EC 2.1.2.11; 3-CH3-2-OXOBUTANOATE-OH-CH3-XFER-RXN)
   enzyme: 3-methyl-2-oxobutanoate hydroxymethyltransferase, encoded by Zm00033ab359010
2. 2-dehydropantoate + NADPH + H+ => (R)-pantoate + NADP+ (EC 1.1.1.169; 2-DEHYDROPANTOATE-REDUCT-RXN)
   no enzyme is linked to this step in the database
3. β-alanine + (R)-pantoate + ATP => H+ + (R)-pantothenate + diphosphate + AMP (EC 6.3.2.1; PANTOATE-BETA-ALANINE-LIG-RXN)
   enzyme: pantoate--beta-alanine ligase (AMP-forming), encoded by Zm00033ab067950
4. (R)-pantothenate + ATP => H+ + (R)-4'-phosphopantothenate + ADP (EC 2.7.1.33; PANTOTHENATE-KIN-RXN)
   enzyme: pantothenate kinase, encoded by Zm00033ab339060, Zm00033ab395100

Genes (4): Zm00033ab359010, Zm00033ab067950, Zm00033ab339060, Zm00033ab395100
